Protein ubiquitination in Caenorhabditis remanei

Class: Protein modification. Proteins placed by automatic annotation (unreviewed entries).

Other members. Genes: Cre-spat-3 (CRE_00305, E3LEE4), CRE_00341 (E3LEL7), Cre-ufd-2 (CRE_02026, E3LGW6), CRE_25180 (E3LTD2), Cre-mfb-1 (CRE_29757, E3LVL9), CRE_03063 (E3LWD2), CRE_03064 (E3LWD3), CRE_02873 (E3LWD4), CRE_03090 (E3LWH9), CRE_03095 (E3LWI4), CRE_03096 (E3LWI5), CRE_03097 (E3LWI6), CRE_03098 (E3LWI8), CRE_02894 (E3LWI9), CRE_02895 (E3LWJ0), CRE_02825 (E3LX70), CRE_02827 (E3LX72), CRE_03013 (E3LX73), CRE_02828 (E3LX74), CRE_03649 (E3LXG2), CRE_03867 (E3LXJ9), Cre-pdr-1 (CRE_04652, E3LYI0), Cre-rpm-1 (CRE_05598, E3M064), CRE_11952 (E3M4N7), Cre-siah-1 (CRE_10953, E3M5Q1), Cre-hecd-1 (CRE_12651, E3M739), Cre-sli-1 (CRE_17113, E3MA78), CRE_17162 (E3MAG7), CRE_15276 (E3MBZ6), Cre-fsn-1 (CRE_20297, E3MCL3), Cre-wwp-1 (CRE_20808, E3MFN2), CRE_23977 (E3MG96), Cre-rfp-1 (CRE_01057, E3MI91), Cre-skr-19 (CRE_19167, E3MJN0), Cre-skr-20 (CRE_19168, E3MJN1), CRE_29973 (E3MLZ3), Cre-eel-1 (CRE_29934, E3MM92), CRE_04057 (E3MN22), CRE_07639 (E3MPC5), CRE_17321 (E3MS49), Cre-ddb-1 (CRE_15555, E3MSX6), CRE_15495 (E3MSX7), Cre-rnf-5 (CRE_01119, E3MWJ4), CRE_09709 (E3MX48), CRE_28903 (E3MXF5), CRE_28905 (E3MXF9), CRE_30103 (E3MYH4), CRE_17500 (E3N7T7), CRE_20576 (E3NHF2), CRE_24254 (E3NHP8), Cre-uba-1 (CRE_07878, E3NL46), CRE_10701 (E3NL73), CRE_21632 (E3NP73), CRE_02726 (E3NQ09), CRE_21657 (E3NQP0), CRE_06228 (E3NRR1), CRE_07177 (E3NU33), wwp-1 (Q45U82), FL82_12722 (A0A260YPE5), FL82_19810 (A0A260YTU4), FL82_25128 (A0A260YU96), FL82_11349 (A0A260YZJ2), FL82_09880 (A0A260Z917), FL82_09695 (A0A260Z9B6), FL82_16171 (A0A260ZB60), FL82_16293 (A0A260ZC02), FL82_15647 (A0A260ZDT8), FL82_23676 (A0A260ZM50), FL82_23678 (A0A260ZM57), FL82_23783 (A0A260ZM85), FL82_10846 (A0A261A6F0), FL82_03772 (A0A261AKD4), FL82_03153 (A0A261AKV8), FL82_04973 (A0A261AKY0), FL82_04719 (A0A261AM32), FL82_03699 (A0A261AN30), FL82_07984 (A0A261AQW2), FL82_05610 (A0A261AYM6), FL82_06326 (A0A261B0K7), FL82_05960 (A0A261B263), FL82_02554 (A0A261B7D9), FL82_00128 (A0A261BD17), FL82_00210 (A0A261BDD5), FL82_01062 (A0A261BFB1), FL82_02105 (A0A261BFC3)
